Organism: Lactuca sativa
Source: MapMan bin assignment (PLAZA 5.0)

Genes assigned to this bin (1):
- Lsat_1_v5_gn_2_85780

MapMan bin: Chromatin organisation > DNA methylation > RNA-independent DNA methylation > ASI1-AIPP1-EDM2 chromatin silencing regulator complex > component AIPP1/EDM3
Identifier: 12.5.2.5.2
Parent bin: Chromatin organisation > DNA methylation > RNA-independent DNA methylation > ASI1-AIPP1-EDM2 chromatin silencing regulator complex
